Amino acid metabolism > biosynthesis > aspartate family > aspartate-derived amino acids > isoleucine > acetolactate synthase complex > regulatory subunit
Digitaria exilis, MapMan bin assignment (PLAZA 5.0)

Identifier: 4.1.2.2.8.3.2
Parent bin: Amino acid metabolism > biosynthesis > aspartate family > aspartate-derived amino acids > isoleucine > acetolactate synthase complex

Genes assigned to this bin (4):
- Dexi1A01G0020010
- Dexi1B01G0018730
- Dexi8A01G0007060
- Dexi8B01G0005990
